Amino acid metabolism > degradation > aromatic amino acid > aromatic amino acid hydroxylase (AAH)
Prasinoderma coloniale, MapMan bin assignment (PLAZA 5.0)

Identifier: 4.2.8.2
Parent bin: Amino acid metabolism > degradation > aromatic amino acid

Genes assigned to this bin (1):
- PRCOL_00002160
